NAD(+) biosynthesis in Rotaria sordida

Class: Cofactor biosynthesis. Proteins placed by automatic annotation (unreviewed entries).

Sub-pathway: nicotinamide D-ribonucleotide from 5-phospho-alpha-D-ribose 1-diphosphate and nicotinamide
Step 1 of 1: nicotinamide phosphoribosyltransferase (EC 2.4.2.12). Genes: JXQ802_LOCUS6391 (A0A813VLD6), JXQ802_LOCUS6444 (A0A813VP17)
  beta-nicotinamide D-ribonucleotide + diphosphate = 5-phospho-alpha-D-ribose 1-diphosphate + nicotinamide + H(+) [RHEA:16149]

Sub-pathway: nicotinate D-ribonucleotide from nicotinate
Step 1 of 1: nicotinate phosphoribosyltransferase (EC 6.3.4.21). Genes: JXQ802_LOCUS2416 (A0A813QCX4), JXQ802_LOCUS2474 (A0A813QFP4), JXQ802_LOCUS7151 (A0A813WT83), JXQ802_LOCUS7492 (A0A813XEP4), JXQ802_LOCUS24384 (A0A814K0S8)
  5-phospho-alpha-D-ribose 1-diphosphate + nicotinate + ATP + H2O = nicotinate beta-D-ribonucleotide + ADP + phosphate + diphosphate [RHEA:36163]

Sub-pathway: quinolinate from L-kynurenine
Step 1 of 3: kynurenine 3-monooxygenase (EC 1.14.13.9). Genes: KMO (JXQ802_LOCUS20462, A0A814EW41), KMO (JXQ802_LOCUS20490, A0A814QZR7)
  L-kynurenine + NADPH + O2 + H(+) = 3-hydroxy-L-kynurenine + NADP(+) + H2O [RHEA:20545]
Step 2 of 3: kynureninase (EC 3.7.1.3). Genes: KYNU (JXQ802_LOCUS1487, A0A813MR51), KYNU (JXQ802_LOCUS1407, A0A813P778), KYNU (JXQ802_LOCUS12836, A0A814EZC0)
  3-hydroxy-L-kynurenine + H2O = 3-hydroxyanthranilate + L-alanine + H(+) [RHEA:25143]
  L-kynurenine + H2O = anthranilate + L-alanine + H(+) [RHEA:16813]
Step 3 of 3: 3-hydroxyanthranilate 3,4-dioxygenase (EC 1.13.11.6). Genes: JXQ802_LOCUS21880 (A0A814PTV6), JXQ802_LOCUS21642 (A0A814SK20)
  3-hydroxyanthranilate + O2 = (2Z,4Z)-2-amino-3-carboxymuconate 6-semialdehyde [RHEA:17953]

Sub-pathway: nicotinate D-ribonucleotide from quinolinate
Step 1 of 1: nicotinate-nucleotide diphosphorylase (carboxylating) (EC 2.4.2.19). Genes: JXQ802_LOCUS6769 (A0A813WB00), JXQ802_LOCUS6816 (A0A814CUT5)
  nicotinate beta-D-ribonucleotide + CO2 + diphosphate = quinolinate + 5-phospho-alpha-D-ribose 1-diphosphate + 2 H(+) [RHEA:12733]

Not placed at a step:
Other members. Genes: JXQ802_LOCUS42723 (A0A814DG94), JXQ802_LOCUS13474 (A0A814FUD3), JXQ802_LOCUS15930 (A0A814JEX0), JXQ802_LOCUS16164 (A0A814JQJ8), JXQ802_LOCUS13442 (A0A819TQN4)
